# Pseudomonas koreensis BM06

Carbohydrate-active enzymes of this genome, by CAZy family (locus or protein name [GenBank protein]).
Taxonomy ID: 198620
Lineage: cellular organisms; Bacteria; Pseudomonadati; Pseudomonadota; Gammaproteobacteria; Pseudomonadales; Pseudomonadaceae; Pseudomonas; Pseudomonas fluorescens group
Glycoside Hydrolases (GH) in 30 proteins; GlycosylTransferases (GT) in 53 proteins; Polysaccharide Lyases (PL) in 2 proteins; Carbohydrate Esterases (CE) in 4 proteins; Auxiliary Activitys (AA) in 1 proteins; Carbohydrate-Binding Modules (CBM) in 8 proteins

GH3
  ABDZ23_21395 (BglX) [XAW97930.1]
  ABDZ23_05380 (NagZ) [XAX00076.1]
GH13
  ABDZ23_26820 (TreS) [XAW98945.1]
  ABDZ23_00145 [XAW99100.1]
  ABDZ23_26815 [XAW98944.1]
GH15
  ABDZ23_24385 [XAW98498.1]
GH17
  ABDZ23_22945 [XAW98232.1]
GH17+GT2
  ABDZ23_20355 [XAW97734.1]
GH19
  ABDZ23_20760 [XAW97811.1]
GH23
  ABDZ23_19890 (MltF) [XAW97648.1]
  ABDZ23_06140 [XAX00217.1]
  ABDZ23_05445 [XAX00089.1]
GH23+CBM50+CBM50
  ABDZ23_27415 [XAW99060.1]
GH50
  ABDZ23_21055 [XAW97864.1]
GH73
  ABDZ23_22435 (FlgJ) [XAW98133.1]
GH77
  ABDZ23_00150 (MalQ) [XAW99101.1]
GH102
  ABDZ23_12620 [XAX01426.1]
GH103
  ABDZ23_10955 (MltB) [XAX01111.1]
  ABDZ23_10920 [XAX01105.1]
GH104
  ABDZ23_02675 (fragment) [XAW99574.1]
GH186
  ABDZ23_16705 [XAW97037.1]
  ABDZ23_20095 [XAW97688.1]
GHnc
  ABDZ23_05250 [XAX00050.1]
  ABDZ23_01570 [XAW99367.1]
  ABDZ23_06805 (MltG) [XAX00345.1]
  ABDZ23_10950 [XAX01110.1]
GT2
  ABDZ23_06270 [XAX00241.1]
  ABDZ23_22495 [XAW98145.1]
  ABDZ23_00115 [XAW99094.1]
  ABDZ23_19690 (Alg8) [XAW97608.1]
  ABDZ23_15695 (PgaC) [XAW96845.1]
  ABDZ23_16710 (MdoH) [XAW97038.1]
  ABDZ23_21740 [XAW97996.1]
  ABDZ23_04460 [XAW99907.1]
  ABDZ23_17040 [XAW97103.1]
  ABDZ23_17260 [XAX01749.1]
  ABDZ23_00665 (ArnC) [XAW99201.1]
  ABDZ23_04455 [XAW99906.1]
GT2+GT2+GTnc
  ABDZ23_22450 [XAW98136.1]
GT4
  ABDZ23_14720 [XAW96659.1]
  ABDZ23_17200 [XAW97135.1]
  ABDZ23_06355 [XAX00258.1]
  ABDZ23_04445 [XAW99904.1]
  ABDZ23_19310 [XAX01760.1]
  ABDZ23_14740 [XAW96662.1]
  ABDZ23_06360 [XAX00259.1]
  ABDZ23_14715 [XAW96658.1]
  ABDZ23_05235 [XAX00047.1]
  ABDZ23_08260 [XAX01696.1]
  ABDZ23_17255 [XAW97146.1]
  ABDZ23_06300 [XAX00247.1]
  ABDZ23_06345 [XAX00256.1]
  ABDZ23_06350 [XAX00257.1]
  ABDZ23_17240 [XAW97143.1]
  ABDZ23_06305 [XAX00248.1]
GT5
  ABDZ23_00160 (GlgA) [XAW99103.1]
GT9
  ABDZ23_17190 (WaaF) [XAW97133.1]
  ABDZ23_17195 (WaaC) [XAW97134.1]
GT19
  ABDZ23_20480 (LpxB) [XAX01768.1]
GT28
  ABDZ23_09445 (MurG) [XAX00837.1]
GT30
  ABDZ23_17330 (WaaA) [XAW97160.1]
GT35
  ABDZ23_16595 [XAW97016.1]
GT44
  ABDZ23_17970 [XAX01754.1]
  ABDZ23_17965 (fragment) [XAW97281.1]
GT51
  ABDZ23_12930 (MtgA) [XAX01485.1]
  ABDZ23_16860 [XAW97067.1]
  ABDZ23_10080 (MrcB) [XAX00950.1]
GT83
  ABDZ23_00650 (ArnT) [XAW99198.1]
  ABDZ23_00700 (ArnT) [XAW99207.1]
GT104
  ABDZ23_06040 (EarP) [XAX00197.1]
GT119
  ABDZ23_09450 (FtsW) [XAX01703.1]
  ABDZ23_10960 (RodA) [XAX01719.1]
GT121
  ABDZ23_17270 [XAW97148.1]
  ABDZ23_04450 [XAW99905.1]
GTnc
  ABDZ23_06365 [XAX00260.1]
  ABDZ23_01520 [XAW99357.1]
  ABDZ23_22520 (PseG) [XAW98150.1]
PL5
  ABDZ23_19660 [XAW97602.1]
PL7
  ABDZ23_12540 [XAX01411.1]
CE4
  ABDZ23_23475 (PuuE) [XAW98329.1]
CE4+GH153
  ABDZ23_15690 (PgaB) [XAW96844.1]
CE9
  ABDZ23_19935 (NagA) [XAW97657.1]
CE11
  ABDZ23_09415 (LpxC) [XAX00831.1]
AA10
  ABDZ23_25710 [XAW98747.1]
CBM48+GH13
  ABDZ23_26825 (GlgB) [XAW98946.1]
  ABDZ23_00155 (TreZ) [XAW99102.1]
  ABDZ23_00135 (GlgX) [XAW99098.1]
CBM50
  ABDZ23_20565 [XAW97772.1]
  ABDZ23_14975 [XAW96708.1]
  ABDZ23_16260 (LysM) [XAW96954.1]
  ABDZ23_17505 [XAX01750.1]